Organism: Pseudoxanthomonas broegbernensis. Proteins placed by automatic annotation (unreviewed entries).

Sub-pathway: isopentenyl diphosphate from 1-deoxy-D-xylulose 5-phosphate
Step 1 of 6: 1-deoxy-D-xylulose-5-phosphate reductoisomerase (EC 1.1.1.267). Genes: dxr (B1992_08690, A0A7V8GM62)
  2-C-methyl-D-erythritol 4-phosphate + NADP(+) = 1-deoxy-D-xylulose 5-phosphate + NADPH + H(+) [RHEA:13717]
Step 2 of 6: 2-C-methyl-D-erythritol 4-phosphate cytidylyltransferase (EC 2.7.7.60). Genes: ispD (B1992_11575, A0A7V8K6A2), ispD (B1992_09630, A0A7V8K6R9)
  2-C-methyl-D-erythritol 4-phosphate + CTP + H(+) = 4-CDP-2-C-methyl-D-erythritol + diphosphate [RHEA:13429]
Step 3 of 6: 4-(cytidine 5'-diphospho)-2-C-methyl-D-erythritol kinase (EC 2.7.1.148). Genes: ispE (B1992_07635, A0A7V8GMD5)
  4-CDP-2-C-methyl-D-erythritol + ATP = 4-CDP-2-C-methyl-D-erythritol 2-phosphate + ADP + H(+) [RHEA:18437]
Step 4 of 6: 2-C-methyl-D-erythritol 2,4-cyclodiphosphate synthase (EC 4.6.1.12). Genes: ispF (B1992_08670, A0A7V8K702)
  4-CDP-2-C-methyl-D-erythritol 2-phosphate = 2-C-methyl-D-erythritol 2,4-cyclic diphosphate + CMP [RHEA:23864]
Step 5 of 6: (E)-4-hydroxy-3-methylbut-2-enyl-diphosphate synthase (flavodoxin) (EC 1.17.7.3). Genes: ispG (B1992_00680, A0A7V8GPY1)
  (2E)-4-hydroxy-3-methylbut-2-enyl diphosphate + oxidized [flavodoxin] + H2O + 2 H(+) = 2-C-methyl-D-erythritol 2,4-cyclic diphosphate + reduced [flavodoxin] [RHEA:43604]
Step 6 of 6: 4-hydroxy-3-methylbut-2-enyl diphosphate reductase (EC 1.17.7.4). Genes: ispH (B1992_10300, A0A7V8GLL5)
  dimethylallyl diphosphate + 2 oxidized [2Fe-2S]-[ferredoxin] + H2O = (2E)-4-hydroxy-3-methylbut-2-enyl diphosphate + 2 reduced [2Fe-2S]-[ferredoxin] + 2 H(+) [RHEA:24825]
  isopentenyl diphosphate + 2 oxidized [2Fe-2S]-[ferredoxin] + H2O = (2E)-4-hydroxy-3-methylbut-2-enyl diphosphate + 2 reduced [2Fe-2S]-[ferredoxin] + 2 H(+) [RHEA:24488]

Pathway: isopentenyl diphosphate biosynthesis via DXP pathway (isoprenoid biosynthesis) in Pseudoxanthomonas broegbernensis.
